Organism: Salmonella enterica subsp. arizonae. Proteins placed by automatic annotation (unreviewed entries).

Member: dTDP-4-amino-4,6-dideoxygalactose transaminase (EC 2.6.1.59). Genes: wecE (NCTC7307_05623, A0A2X4WVT8)
  dTDP-4-amino-4,6-dideoxy-alpha-D-galactose + 2-oxoglutarate = dTDP-4-dehydro-6-deoxy-alpha-D-glucose + L-glutamate [RHEA:10368]
Member: UDP-N-acetylglucosamine 2-epimerase (non-hydrolyzing) (EC 5.1.3.14). Genes: wecB (NCTC7307_05629, A0A2X4U689)
  UDP-N-acetyl-alpha-D-glucosamine = UDP-N-acetyl-alpha-D-mannosamine [RHEA:17213]
Member: UDP-N-acetyl-D-mannosamine dehydrogenase (EC 1.1.1.336). Genes: ywqF (NCTC7307_05628, A0A2X4TPB0)
  UDP-N-acetyl-alpha-D-mannosamine + 2 NAD(+) + H2O = UDP-N-acetyl-alpha-D-mannosaminouronate + 2 NADH + 3 H(+) [RHEA:25780]
Member: UDP-N-acetylglucosamine--undecaprenyl-phosphate N-acetylglucosaminephosphotransferase (EC 2.7.8.33). Genes: rfe (NCTC7307_05633, A0A2X4WVU8)
  di-trans,octa-cis-undecaprenyl phosphate + UDP-N-acetyl-alpha-D-glucosamine = N-acetyl-alpha-D-glucosaminyl-di-trans,octa-cis-undecaprenyl diphosphate + UMP [RHEA:28090]
Member: dTDP-4-amino-4,6-dideoxy-D-galactose acyltransferase (EC 2.3.1.210). Genes: SBOV40091 (NCTC7307_05624, A0A2X4WMQ8)
  dTDP-4-amino-4,6-dideoxy-alpha-D-galactose + acetyl-CoA = dTDP-4-acetamido-4,6-dideoxy-alpha-D-galactose + CoA + H(+) [RHEA:34443]
Other members. Genes: yiaH (NCTC7307_00181, A0A2X4TD19)

Pathway: enterobacterial common antigen biosynthesis (bacterial outer membrane biogenesis) in Salmonella enterica subsp. arizonae.
